# Protein modification > phosphorylation > TKL protein kinase superfamily > G-Lectin protein kinase families > protein kinase (SD-1)

Organism: Spirodela polyrhiza
Source: MapMan bin assignment (MapMan store resource 545)

Genes assigned to this bin (20):
spipo8g0013400, spipo7g0007700, spipo14g0055300, spipo7g0007400, spipo14g0056500, spipo7g0007200, spipo7g0004500, spipo7g0007300, spipo7g0004600, spipo7g0007800, spipo7g0007100, spipo14g0055100, spipo7g0004700, spipo8g0012800, spipo7g0005400, spipo7g0004300, spipo7g0004400, spipo7g0004200, spipo14g0055200, spipo7g0007000

Identifier: 18.4.1.24.1
Parent bin: Protein modification > phosphorylation > TKL protein kinase superfamily > G-Lectin protein kinase families
